Thymidylate biosynthesis in Phreatobacter cathodiphilus S-12

Genome GCF_003008515.1 (Alphaproteobacteria); 4 of 7 orthologous groups present.

- Dcd, dCTP deaminase (COG0717; EC 3.5.4.13): C6569_RS01650 (WP_106747205.1, 364 aa)
- Dut, dUTP pyrophosphatase (dUTPase) (COG0756; EC 3.6.1.23): C6569_RS16445 (WP_106749866.1, 151 aa)
- ThyA, Thymidylate synthase (COG0207; EC 2.1.1.45): C6569_RS00345 (WP_106746983.1, 298 aa), C6569_RS00365 (WP_281260404.1, 102 aa)
- Tmk, Thymidylate kinase (COG0125; EC 2.7.4.9): C6569_RS07560 (WP_106748270.1, 220 aa)
Not found in this genome: NrdD (COG1328), Dut2 (COG4508), ThyX (COG1351)
